Path2Models BMID000000140358: N-Glycan biosynthesis
Organism: Xanthomonas campestris pv. vesicatoria (strain 85-10)
1 reaction and 1 gene.
The model assigns no subsystems; reactions are grouped by the KEGG pathway of their KEGG reaction, so a group may be only a fragment of its pathway. Arrows are two-way because the pipeline did not curate directions.

reaction | equation | compartment | EC | gene rule | PMID
GDPmannose:dolichyl-phosphate O-beta-D-mannosyltransferase | H(+) + GDP-alpha-D-mannose + Dolichyl phosphate <=> Dolichyl phosphate D-mannose + GDP(2-) | intracellular | 2.4.1.83 | XCV4022 | -